Dimethylallyl diphosphate biosynthesis in Daejeonella rubra

Class: Isoprenoid biosynthesis. Proteins placed by automatic annotation (unreviewed entries).

Other members. Genes: SAMN05421813_1167 (A0A1G9UBB0)
